A KEGG organism pathway
Organism: Ictidomys tridecemlineatus (thirteen-lined ground squirrel) (Eukaryotes > Animals > Mammals > Rodents)
Genes are placed on KEGG's reference pathway by orthology. The organism may not use every step.

Interactions and regulation (reference wiring, genes placed by orthology):
  Key: -> activation, -| inhibition, => induced expression, =| repressed expression, --- binding, -+- dissociation, ..> indirect effect, -/- lost interaction, ... state change.
  Hras -> Braf/Raf1/Araf
  Braf/Raf1/Araf -> Map2k1/Map2k2 (phosphorylation)
  Map2k1/Map2k2 -> Mapk3/Mapk1 (phosphorylation)
  Mapk3/Mapk1 -> Rps6ka5 (phosphorylation)
  Fgfr3 ..> Hras/Kras/Nras
  Hras/Kras/Nras -> Braf/Raf1/Araf
  Rassf1 -/- Hras/Kras/Nras
  Dapk2/Dapk3/Dapk1 -/- Mapk3/Mapk1
  101977127 [CDKN2A] -/- Mdm2/101971676 [MDM2]
  Mdm2/101971676 [MDM2] -| Tp53
  Cdkn1a -/- the complex of Cdk4 + Ccnd1
  the complex of Cdk4 + Ccnd1 phosphorylates Rb1
  101977127 [CDKN2A] -/- the complex of Cdk4 + Ccnd1
  E2f1/E2f2/E2f3 -+- Rb1
  Egf -> Erbb2; Egfr

Genes:
  Tymp (101977033): thymidine phosphorylase [K00758; EC 2.4.2.4]
  Mmp1 (101957438): interstitial collagenase [K01388; EC 3.4.24.7]
  Mmp2 (101970701): 72 kDa type IV collagenase [K01398; EC 3.4.24.24]
  Mmp9 (101957241): matrix metalloproteinase-9 [K01403; EC 3.4.24.35]
  Cdk4 (101977768): cyclin-dependent kinase 4 isoform X1 [K02089; EC 2.7.11.22]
  Hras (101959985): GTPase HRas isoform X2 [K02833]
  Egf (101973163): pro-epidermal growth factor [K04357]
  Egfr (101961479): epidermal growth factor receptor isoform X1 [K04361; EC 2.7.10.1]
  Braf (101971244): serine/threonine-protein kinase B-raf isoform X5 [K04365; EC 2.7.11.1]
  Raf1 (101976082): RAF proto-oncogene serine/threonine-protein kinase isoform X1 [K04366; EC 2.7.11.1]
  Map2k1 (101971364): dual specificity mitogen-activated protein kinase kinase 1 isoform X1 [K04368; EC 2.7.12.2]
  Map2k2 (101974776): dual specificity mitogen-activated protein kinase kinase 2 [K04369; EC 2.7.12.2]
  Mapk3 (101957333): mitogen-activated protein kinase 3 [K04371; EC 2.7.11.24]
  Mapk1 (101970679): mitogen-activated protein kinase 1 [K04371; EC 2.7.11.24]
  Myc (101957086): myc proto-oncogene protein [K04377]
  Rps6ka5 (101967363): ribosomal protein S6 kinase alpha-5 isoform X1 [K04445; EC 2.7.11.1]
  Tp53 (101957738): cellular tumor antigen p53 [K04451]
  Ccnd1 (120889971): G1/S-specific cyclin-D1 [K04503]
  Erbb2 (101966876): receptor tyrosine-protein kinase erbB-2 isoform X2 [K05083; EC 2.7.10.1]
  Fgfr3 (101972732): fibroblast growth factor receptor 3 isoform X8 [K05094; EC 2.7.10.1]
  Vegfa (101977233): vascular endothelial growth factor A isoform X1 [K05448]
  Cdh1 (101968091): cadherin-1 [K05689]
  Src (101962014): proto-oncogene tyrosine-protein kinase Src isoform X3 [K05704; EC 2.7.10.2]
  Rb1 (101976066): retinoblastoma-associated protein isoform X3 [K06618]
  E2f3 (101975128): transcription factor E2F3 isoform X1 [K06620]
  101977127: cyclin-dependent kinase inhibitor 2A [K06621]
  Cdkn1a (101961877): cyclin-dependent kinase inhibitor 1 isoform X1 [K06625]
  Mdm2 (101957629): E3 ubiquitin-protein ligase Mdm2 isoform X1 [K06643; EC 2.3.2.27]
  101971676: E3 ubiquitin-protein ligase Mdm2 [K06643; EC 2.3.2.27]
  Kras (101964114): GTPase KRas isoform X1 [K07827]
  Nras (101975906): GTPase NRas [K07828]
  Hbegf (101972679): proheparin-binding EGF-like growth factor isoform X2 [K08523]
  Dapk2 (101959373): (RefSeq) death-associated protein kinase 2 isoform X5 [K08803; EC 2.7.11.1]
  Dapk3 (101970844): (RefSeq) death-associated protein kinase 3 [K08803; EC 2.7.11.1]
  Dapk1 (101972244): (RefSeq) death-associated protein kinase 1 isoform X1 [K08803; EC 2.7.11.1]
  Araf (101960571): serine/threonine-protein kinase A-Raf isoform X2 [K08845; EC 2.7.11.1]
  E2f2 (101978637): transcription factor E2F2 [K09389]
  Rassf1 (101976632): ras association domain-containing protein 1 isoform X2 [K09850]
  Cxcl8 (101964975): interleukin 8 [K10030]
  120892254: interleukin 8 [K10030]
  Thbs1 (101955133): thrombospondin-1 isoform X1 [K16857]
  E2f1 (101961922): transcription factor E2F1 [K17454]
  Upk3a (101968363): uroplakin-3a [K19520]

Name of this pathway: Bladder cancer - Ictidomys tridecemlineatus (thirteen-lined ground squirrel)
KEGG pathway iti05219
Class: Human Diseases > Cancer: specific types

The urothelium covers the luminal surface of almost the entire urinary tract, extending from the renal pelvis, through the ureter and bladder, to the proximal urethra. The majority of urothelial carcinoma are bladder carcinomas, and urothelial carcinomas of the renal pelvis and ureter account for only approximately 7% of the total. Urothelial tumours arise and evolve through divergent phenotypic pathways. Some tumours progress from urothelial hyperplasia to low-grade non-invasive superficial papillary tumours. More aggressive variants arise either from flat, high-grade carcinoma in situ (CIS) and progress to invasive tumours, or they arise de novo as invasive tumours. Low-grade papillary tumors frequently show a constitutive activation of the receptor tyrosine kinase-Ras pathway, exhibiting activating mutations in the HRAS and fibroblast growth factor receptor 3 (FGFR3) genes. In contrast, CIS and invasive tumors frequently show alterations in the TP53 and RB genes and pathways. Invasion and metastases are promoted by several factors that alter the tumour microenvironment, including the aberrant expression of E-cadherins (E-cad), matrix metalloproteinases (MMPs), angiogenic factors such as vascular endothelial growth factor (VEGF).
